Glutathione metabolism - Arcobacter acticola
KEGG pathway paco00480
Organism: Arcobacter acticola (Prokaryotes > Bacteria > Campylobacterota > Arcobacter)
Genes are placed on KEGG's reference pathway by orthology. The organism may not use every step.
Class: Metabolism > Metabolism of other amino acids

Reactions:
  5-Oxoproline => L-Glutamate. ATP + 5-Oxoproline + 2 H2O <=> ADP + Orthophosphate + L-Glutamate (R00251, EC 3.5.2.9). Catalysed by 5-oxoprolinase (ATP-hydrolysing) subunit A: AACT_2048.
  Glutathione => Glutathione disulfide. Hydrogen peroxide + 2 Glutathione <=> Glutathione disulfide + 2 H2O (R00274, EC 1.11.1.9). Catalysed by glutathione peroxidase: AACT_1033.
  Cys-Gly => Glycine + L-Cysteine. Cys-Gly + H2O <=> L-Cysteine + Glycine (R00899, EC 3.4.11.1, 3.4.13.-). Catalysed by leucyl aminopeptidase: AACT_0580, AACT_0973; dipeptidase D: pepD (AACT_1437).
  R-S-Cysteinylglycine => S-Substituted L-cysteine + Glycine. R-S-Cysteinylglycine + H2O <=> S-Substituted L-cysteine + Glycine (R04951, EC 3.4.11.1, 3.4.13.-). Catalysed by leucyl aminopeptidase: AACT_0580, AACT_0973; dipeptidase D: pepD.
  NADP+ => NADPH. Isocitrate + NADP+ <=> 2-Oxoglutarate + CO2 + NADPH + H+ (R00267, EC 1.1.1.42). Catalysed by isocitrate dehydrogenase: icd (AACT_1417).
  NADP+ => NADPH. beta-D-Glucose 6-phosphate + NADP+ <=> D-Glucono-1,5-lactone 6-phosphate + NADPH + H+ (R02736, EC 1.1.1.363, 1.1.1.49). Catalysed by glucose-6-phosphate 1-dehydrogenase: zwf (AACT_1910).
  Putrescine => Spermidine. S-Adenosylmethioninamine + Putrescine <=> 5'-Methylthioadenosine + Spermidine (R01920, EC 2.5.1.16). Catalysed by spermidine synthase: speE (AACT_0165).
  Cadaverine => Aminopropylcadaverine. S-Adenosylmethioninamine + Cadaverine <=> 5'-Methylthioadenosine + Aminopropylcadaverine (R08359, EC 2.5.1.16). Catalysed by spermidine synthase: speE.
